# RNA processing > RNA surveillance > exosome complex > associated co-factor activities > exoribonuclease (RRP6L)

Organism: Oryza alta
Source: MapMan bin assignment (PLAZA 5.0)

Genes assigned to this bin (6):
GWHGAZTO061031 GWHGAZTO008685 GWHGAZTO091657 GWHGAZTO022204 GWHGAZTO000583 GWHGAZTO044147

Identifier: 16.4.1.2.1
Parent bin: RNA processing > RNA surveillance > exosome complex > associated co-factor activities
